Glycine, serine, alanine, and threonine metabolism in Marinobacterium litorale DSM 23545
Subsystem of EMBL GEMs Marinobacterium litorale DSM 23545, a genome-scale metabolic model of Marinobacterium litorale DSM 23545. It holds 4 reactions and 3 genes.
The model file names no subsystems; reactions are grouped by the subsystem or pathway that their identifiers have in BiGG, VMH, KEGG or MetaCyc, so a group may be only a fragment of its pathway.

- L-2-Amino-3-oxobutanoate + CoA → Acetyl-CoA + Glycine in the cytosol. Glycine C acetyltransferase  irreversible (EC 2.3.1.37), encoded by WP_027854046.1.
- L-Homoserine + NAD+ ⇌ L-Aspartate 4-semialdehyde + H+ + NADH in the cytosol. HSDx (EC 1.1.1.3), encoded by WP_027852983.1.
- L-Allo-threonine → Acetaldehyde + Glycine in the cytosol. L-allo-Threonine Aldolase (EC 4.1.2.5), encoded by WP_027853747.1.
- L-Threonine → Acetaldehyde + Glycine in the cytosol. Threonine aldolase (EC 4.1.2.5), encoded by WP_027853747.1.

Genes: WP_027854046.1, WP_027852983.1, WP_027853747.1